One subsystem of 702969.3 (emmamglass/ProbioticsAndWomensHealth), a genome-scale metabolic model of Corynebacterium gottingense: 6 reactions and 11 genes.
The model file names no subsystems; reactions are grouped by the subsystem or pathway that their identifiers have in BiGG, VMH, KEGG or MetaCyc, so a group may be only a fragment of its pathway.
Gene identifiers with a prefix, such as ret:RHE_CH00460, appear to be sequence matches in KEGG and can belong to other species.

1. cis-3-Chloro-2-propene-1-ol:NAD+ oxidoreductase, EC 1.1.1.1
   cis-3-Chloro-2-propene-1-ol + NAD <-> cis-3-Chloroallyl aldehyde + NADH + H+  (cytosol)
   Genes: ret:RHE_CH00460 or nmg:Nmag_3786 or cgv:CGLAU_11110 or mdx:BTO20_12475 or std:SPPN_10495 or nzo:SAMEA4504057_0298

2. rxn06890, EC 1.2.1.3
   H2O + cis-3-Chloroallyl aldehyde -> cis-3-Chloroacrylic acid + 3 H+  (cytosol)
   Genes: sld:T261_0279

3. Reduced Ferredoxin:Acetylene Oxidoreductase (Atp-Hydrolysing), EC 1.18.6.1
   Ethyne + H2O + ATP + H+ + Reducedferredoxin <-> Ethylene + ADP + Phosphate + Oxidizedferredoxin  (cytosol)
   Genes: dku:Desku_2205 or geo:Geob_2455

4. ethylene oxide hydrolase, EC 3.3.2.10
   1,2-Ethanediol -> Ethylene oxide + H2O  (cytosol)
   Genes: masy:DPH57_08340

5. Chloroacetaldehyde:NAD+ oxidoreductase, EC 1.2.1.-, 1.2.1.3
   2-Chloroethanal + H2O + NAD <-> Chloroacetic acid + NADH + 2 H+  (cytosol)
   Genes: sld:T261_0279

6. Formaldehyde dehydrogenase, EC 1.2.1.46
   H2O + NAD + Formaldehyde <-> NADH + Formate + 2 H+  (cytosol)
   Genes: malk:MalAC0309_0109

Genes: ret:RHE_CH00460, nmg:Nmag_3786, cgv:CGLAU_11110, mdx:BTO20_12475, std:SPPN_10495, nzo:SAMEA4504057_0298, dku:Desku_2205, geo:Geob_2455, masy:DPH57_08340, sld:T261_0279, malk:MalAC0309_0109

Subsystem: Chloroalkane and chloroalkene degradation